Propanoyl-CoA degradation in Marinilabilia rubra

Class: Metabolic intermediate metabolism. Proteins placed by automatic annotation (unreviewed entries).

Sub-pathway: succinyl-CoA from propanoyl-CoA
Step 3 of 3: methylmalonyl-CoA mutase (EC 5.4.99.2). Genes: mutA (DDZ16_10170, A0A2U2B8H6)
  (R)-methylmalonyl-CoA = succinyl-CoA [RHEA:22888]
